Sulfur metabolism - Leptinotarsa decemlineata (Colorado potato beetle)
KEGG pathway ldc00920
Organism: Leptinotarsa decemlineata (Colorado potato beetle) (Eukaryotes > Animals > Insects > Coleoptera)
Genes are placed on KEGG's reference pathway by orthology. The organism may not use every step.
Class: Metabolism > Energy metabolism

[Reactions]
- Sulfate <=> Adenylyl sulfate. ATP + Sulfate <=> Diphosphate + Adenylyl sulfate (R00529, EC 2.7.7.4). Catalysed by 3'-phosphoadenosine 5'-phosphosulfate synthase: Papss (111511619), 111513485.
- Adenylyl sulfate => 3'-Phosphoadenylyl sulfate. ATP + Adenylyl sulfate <=> ADP + 3'-Phosphoadenylyl sulfate (R00509, EC 2.7.1.25). Catalysed by 3'-phosphoadenosine 5'-phosphosulfate synthase: Papss, 111513485.
- 3'-Phosphoadenylyl sulfate => Adenylyl sulfate. 3'-Phosphoadenylyl sulfate + H2O <=> Adenylyl sulfate + Orthophosphate (R00508, EC 3.1.3.7). Catalysed by 3'(2'), 5'-bisphosphate nucleotidase: 111511943; Golgi-resident PAP phosphatase: 111512384.
- Sulfite => Sulfate. Sulfite + Oxygen + H2O <=> Sulfate + Hydrogen peroxide (R00533, EC 1.8.3.1). Catalysed by sulfite oxidase: 111509737, shop (111509841).
- Hydrogen sulfide => S-Sulfanylglutathione. Hydrogen sulfide + Glutathione + Quinone <=> S-Sulfanylglutathione + Hydroquinone (R11929, EC 1.8.5.8). Catalysed by eukaryotic sulfide quinone oxidoreductase: Sqor (111507162).
- S-Sulfanylglutathione => Sulfite. S-Sulfanylglutathione + Oxygen + H2O <=> Glutathione + Sulfite (R08678, EC 1.13.11.18). Catalysed by sulfur dioxygenase: 111512082.
- Methanethiol => Hydrogen sulfide. Methanethiol + Oxygen + H2O <=> Hydrogen sulfide + Formaldehyde + Hydrogen peroxide (R01851, EC 1.8.3.4). Catalysed by methanethiol oxidase: 111513093.
